Path2Models BMID000000140253: Propanoate metabolism
Organism: Rahnella sp. (strain Y9602)
15 reactions and 19 genes.
The model assigns no subsystems; reactions are grouped by the KEGG pathway of their KEGG reaction, so a group may be only a fragment of its pathway. Arrows are two-way because the pipeline did not curate directions.

reaction | equation | compartment | EC | gene rule | PMID
MNXR4458_i: 3-Hydroxypropionyl-CoA hydro-lyase | H2O + acryloyl-CoA(4-) ⇌ 3-hydroxypropanoyl-CoA(4-) | intracellular | 4.2.1.116, 4.2.1.17 | Rahaq_1207 or Rahaq_4149 | -
MNXR32735_i: beta-alanine:2-oxoglutarate aminotransferase | 3-oxopropanoate + L-glutamate ⇌ beta-alanine zwitterion + 2-oxoglutarate | intracellular | 2.6.1.19, 2.6.1.55 | Rahaq_4736 | -
MNXR738_i: L-Alanine:3-oxopropanoate aminotransferase | 3-oxopropanoate + L-alanine zwitterion ⇌ beta-alanine zwitterion + pyruvate | intracellular | 2.6.1.18 | Rahaq_4736 | -
MNXR3520_i: glycerone-phosphate phosphate-lyase (methylglyoxal-forming) | methylglyoxal + phosphate ⇌ glycerone phosphate | intracellular | 4.2.3.3 | Rahaq_1557 | -
MNXR358_i: Acetyl-CoA:carbon-dioxide ligase (ADP-forming) | H(+) + malonyl-CoA(5-) + ADP + phosphate ⇌ acetyl-CoA(4-) + ATP + bicarbonate | intracellular | 6.4.1.2 | Rahaq_0879 or Rahaq_1230 or Rahaq_4019 or Rahaq_4020 | -
MNXR3440_i: 2-Hydroxybutane-1,2,3-tricarboxylate hydro-lyase | (2R,3S)-2-methylcitrate ⇌ (Z)-but-2-ene-1,2,3-tricarboxylate + H2O | intracellular | 4.2.1.79 | Rahaq_1873 | -
MNXR3548_i: (2S,3R)-3-Hydroxybutane-1,2,3-tricarboxylate hydro-lyase | (2S,3R)-3-hydroxybutane-1,2,3-tricarboxylate ⇌ (Z)-but-2-ene-1,2,3-tricarboxylate + H2O | intracellular | 4.2.1.99 | Rahaq_3692 | -
MNXR5887_i: ATP:propanoate adenylyltransferase | H(+) + ATP + propionate ⇌ diphosphate(3-) + propanoyl-AMP(1-) | intracellular | 2.8.3.1, 6.2.1.1, 6.2.1.17 | Rahaq_0385 | -
MNXR5630_i: Propionyladenylate:CoA propionyltransferase | H(+) + AMP + propionyl-CoA(4-) ⇌ CoA + propanoyl-AMP(1-) | intracellular | 6.2.1.1, 6.2.1.17 | Rahaq_0385 | -
MNXR4375_i: ATP:propanoate phosphotransferase | ATP + propionate ⇌ propanoyl phosphate + ADP | intracellular | 2.7.2.1, 2.7.2.15 | Rahaq_1252 | -
MNXR4501_i: propanoyl-CoA:phosphate propanoyltransferase | CoA + propanoyl phosphate ⇌ propionyl-CoA(4-) + phosphate | intracellular | 2.3.1.8, 2.3.1.n10 | Rahaq_1251 | -
MNXR3938_i: propanoyl-CoA:formate C-propanoyltransferase | formate + propionyl-CoA(4-) ⇌ CoA + 2-oxobutanoate | intracellular | 2.3.1.54 | Rahaq_1504 or Rahaq_2592 or Rahaq_4171 | -
MNXR96_i: 2-Hydroxybutyrate:NAD+ oxidoreductase | H(+) + NADH(2-) + 2-oxobutanoate ⇌ 2-hydroxybutyrate + NAD(+) | intracellular | 1.1.1.27 | Rahaq_3244 | -
MNXR4958_i: Succinate:CoA ligase (ADP-forming) | ADP + phosphate + succinyl-CoA(5-) ⇌ CoA + succinate(2-) + ATP | intracellular | 6.2.1.4, 6.2.1.5 | Rahaq_3146 or Rahaq_3147 | -
MNXR55927_i: Succinate:CoA ligase (GDP-forming) | H(+) + CoA + succinate(2-) + GTP ⇌ GDP(2-) + phosphate + succinyl-CoA(5-) | intracellular | 6.2.1.4 | Rahaq_3146 or Rahaq_3147 | -

Genes: Rahaq_3146, Rahaq_3147, Rahaq_1207, Rahaq_4149, Rahaq_4736, Rahaq_1557, Rahaq_0879, Rahaq_1230, Rahaq_4019, Rahaq_4020, Rahaq_1251, Rahaq_1504, Rahaq_2592, Rahaq_4171, Rahaq_1873, Rahaq_3692, Rahaq_0385, Rahaq_1252, Rahaq_3244